Organism: Shigella boydii CDC 3083-94. Proteins placed by automatic annotation (unreviewed entries).

Member: apolipoprotein N-acyltransferase (EC 2.3.1.269). Genes: lnt (SbBS512_E0590, B2TU63)
  N-terminal S-1,2-diacyl-sn-glyceryl-L-cysteinyl-[lipoprotein] + a glycerophospholipid = N-acyl-S-1,2-diacyl-sn-glyceryl-L-cysteinyl-[lipoprotein] + a 2-acyl-sn-glycero-3-phospholipid + H(+) [RHEA:48228]

Pathway: lipoprotein biosynthesis (N-acyl transfer) (protein modification) in Shigella boydii CDC 3083-94.
